One subsystem of Minicystis-rosea (paromita98/RECONSTRUCTION-OF-GENOME-SCALE-METABOLIC-MODEL), a genome-scale metabolic model of Minicystis rosea: 8 reactions and 1 gene.

1. L-Aspartate:2-oxoglutarate aminotransferase, EC 2.6.1.1
   2-Oxoglutarate + L-Aspartate ⇌ L-Glutamate + Oxaloacetate  (cytosol)
   Genes: NZ_CP016211_1_1309306_1310451
   KEGG R00355; MetaNetX MNXR96079

2. L-Phenylalanine:2-oxoglutarate aminotransferase, EC 2.6.1.1, 2.6.1.57, 2.6.1.27
   2-Oxoglutarate + L-Phenylalanine ⇌ L-Glutamate + Phenylpyruvate  (cytosol)
   Genes: NZ_CP016211_1_1309306_1310451
   MetaNetX MNXR102631

3. L-Tyrosine:2-oxoglutarate aminotransferase, EC 2.6.1.1
   2-Oxoglutarate + L-Tyrosine ⇌ L-Glutamate + p-hydroxyphenylpyruvate  (cytosol)
   Genes: NZ_CP016211_1_1309306_1310451
   KEGG R00734; MetaNetX MNXR105000

4. L-Cysteine:2-oxoglutarate aminotransferase, EC 2.6.1.1
   2-Oxoglutarate + L-Cysteine ⇌ L-Glutamate + Mercaptopyruvate  (cytosol)
   Genes: NZ_CP016211_1_1309306_1310451
   KEGG R00895, R00896; MetaNetX MNXR96990

5. L-Cysteate:2-oxoglutarate aminotransferase, EC 2.6.1.1
   2-Oxoglutarate + L-Cysteate ⇌ L-Glutamate + 3-Sulfopyruvate  (cytosol)
   Genes: NZ_CP016211_1_1309306_1310451
   KEGG R02433; MetaNetX MNXR95161

6. 3-Sulfino-L-alanine:2-oxoglutarate aminotransferase, EC 2.6.1.1
   2-Oxoglutarate + 3-Sulfinoalanine ⇌ L-Glutamate + 3-Sulfinopyruvate  (cytosol)
   Genes: NZ_CP016211_1_1309306_1310451
   KEGG R02619; MetaNetX MNXR107620

7. L-erythro-4-Hydroxyglutamate:2-oxoglutarate aminotransferase, EC 2.6.1.1
   2-Oxoglutarate + (2S,4R)-2-amino-4-hydroxypentanedioate ⇌ L-Glutamate + (2R)-2-hydroxy-4-oxopentanedioate  (cytosol)
   Genes: NZ_CP016211_1_1309306_1310451

8. sulfopyruvate carboxy-lyase, EC 4.1.1.79
   H+ + 3-Sulfopyruvate → CO2 + Sulfoacetaldehyde  (cytosol)
   KEGG R05774; MetaNetX MNXR104480

Subsystem: coenzyme M biosynthesis II